# SNW1
Organism: Homo sapiens
Evidence: text mining, prediction, high-throughput screens or automatic expansion of pathway diagrams; not curated as such by hand
Identifier: Q13573
Protein name: SNW domain-containing protein 1

Text-mined or predicted regulation:
1. CDK1 (Cyclin-dependent kinase 1) acts on SNW1 [NetworKIN; PMID 17570479]
2. GSK3B (Glycogen synthase kinase-3 beta) acts on SNW1 [NetworKIN; PMID 17570479]
3. MAPK14 (Mitogen-activated protein kinase 14) acts on SNW1 [NetworKIN; PMID 17570479]
4. MAPK3 (Mitogen-activated protein kinase 3) acts on SNW1 [NetworKIN; PMID 17570479]
5. AR (Androgen receptor) induces transcription of SNW1 [ExTRI; PMID 23566155]
6. MYOD1 (Myoblast determination protein 1) induces transcription of SNW1 [ExTRI; PMID 20336382]
7. NR0B1 (Nuclear receptor subfamily 0 group B member 1) induces transcription of SNW1 [ExTRI; PMID 11278756]
8. VDR (Vitamin D3 receptor) induces transcription of SNW1 [ExTRI; PMID 14985122]
9. Transcription factors without a cited paper, each regulates transcription of SNW1: ESR1, FOXA1 [PAZAR, DoRothEA confidence D]
10. Phosphorylation at Ser224 by GSK3B [KEA; PMID 17570479]; MAPK14 [KEA; PMID 17570479]; MAPK3 [KEA; PMID 17570479]
11. Phosphorylation at Ser232 by CDK1 [KEA; PMID 17570479]